SPSB2: predicted functional interactions
Reactome functional interaction network. Organism: Homo sapiens.

SPSB2 has a predicted functional interaction (classifier score) with DDA1 (0.90), FBXO45 (0.89), RNF185 (0.91).